Protein homeostasis > ubiquitin-proteasome system > ubiquitin-fold protein conjugation > RUB/NEDD8 conjugation (neddylation)
Fragaria vesca, MapMan bin assignment (PLAZA 5.0)

Identifier: 19.2.2.3
Parent bin: Protein homeostasis > ubiquitin-proteasome system > ubiquitin-fold protein conjugation
Child terms with annotated genes: Protein homeostasis > ubiquitin-proteasome system > ubiquitin-fold protein conjugation > RUB/NEDD8 conjugation (neddylation) > ubiquitin-fold protein (RUB) (2); Protein homeostasis > ubiquitin-proteasome system > ubiquitin-fold protein conjugation > RUB/NEDD8 conjugation (neddylation) > RUB activating E1 heterodimer (3); Protein homeostasis > ubiquitin-proteasome system > ubiquitin-fold protein conjugation > RUB/NEDD8 conjugation (neddylation) > RUB conjugation E2 protein (RCE1) (4); Protein homeostasis > ubiquitin-proteasome system > ubiquitin-fold protein conjugation > RUB/NEDD8 conjugation (neddylation) > RUB ligase E3 activities (4)

Protein homeostasis > ubiquitin-proteasome system > ubiquitin-fold protein conjugation > RUB/NEDD8 conjugation (neddylation) > ubiquitin-fold protein (RUB) (2):
FvH4_3g15350 FvH4_6g21361

Protein homeostasis > ubiquitin-proteasome system > ubiquitin-fold protein conjugation > RUB/NEDD8 conjugation (neddylation) > RUB activating E1 heterodimer (3):
- FvH4_1g25030
- FvH4_4g14790
- FvH4_6g43170

Protein homeostasis > ubiquitin-proteasome system > ubiquitin-fold protein conjugation > RUB/NEDD8 conjugation (neddylation) > RUB conjugation E2 protein (RCE1) (4):
- FvH4_1g14060
- FvH4_2g08220
- FvH4_2g40180
- FvH4_2g40311

Protein homeostasis > ubiquitin-proteasome system > ubiquitin-fold protein conjugation > RUB/NEDD8 conjugation (neddylation) > RUB ligase E3 activities (4):
FvH4_1g16700 FvH4_7g02520 FvH4_7g12780 FvH4_7g12820
